# OR6C2
Organism: Homo sapiens
Evidence: text mining, prediction, high-throughput screens or automatic expansion of pathway diagrams; not curated as such by hand
Identifier: Q9NZP2
Protein name: Olfactory receptor 6C2

Text-mined or predicted regulation:
- Transcription factors without a cited paper, each regulates transcription of OR6C2: CTCF, HNF4A [PAZAR, DoRothEA confidence D]

Intercellular roles and location: cell surface, plasma membrane, receptor, transmembrane